One subsystem of EMBL GEMs Halomonas aestuarii Hb3, a genome-scale metabolic model of Halomonas aestuarii Hb3: 35 reactions and 38 genes.
The model file names no subsystems; reactions are grouped by the subsystem or pathway that their identifiers have in BiGG, VMH, KEGG or MetaCyc, so a group may be only a fragment of its pathway.

- N2-Acetyl-L-ornithine + H2O → Acetate + Ornithine in the cytosol. Acetylornithine deacetylase (EC 3.5.1.16), encoded by WP_071944872.1.
- Carbamoyl phosphate + Ornithine ⇌ L-Citrulline + H+ + Phosphate in the cytosol. Ornithine carbamoyltransferase (EC 2.1.3.3), encoded by WP_071941540.1 or WP_071942319.1.
- L-Aspartate + ATP + L-Citrulline → AMP + N(omega)-(L-Arginino)succinate + H+ + Diphosphate in the cytosol. Argininosuccinate synthase (EC 6.3.4.5), encoded by WP_071941537.1.
- N(omega)-(L-Arginino)succinate ⇌ L-Arginine + Fumarate in the cytosol. Argininosuccinate lyase (EC 4.3.2.1), encoded by WP_071943576.1.
- L-Arginine + H+ → Agmatine + CO2 in the cytosol. Arginine decarboxylase (EC 4.1.1.19), encoded by WP_071942782.1 or WP_071946633.1.
- L-Arginine + Pyruvate ⇌ L-Alanine + 2-Oxoarginine in the cytosol. L Arginine pyruvate transaminase (EC 2.6.1.84), no gene assigned.
- H+ + 2-Oxoarginine → CO2 + 4-Guanidinobutanal in the cytosol. Oxoarginine decarboxylase (EC 4.1.1.75), no gene assigned.
- H2O + NAD+ + 4-Guanidinobutanal → 2 H+ + NADH + 4 Guanidinobutanoate in the cytosol. 4 Guanidinobutanoate (EC 1.2.1.54), encoded by WP_071941835.1.
- H2O + 4 Guanidinobutanoate → 4-Aminobutanoate + Urea in the cytosol. 4-Guanidinobutanoate amidinohydrolase (EC 3.5.3.7), encoded by WP_071943031.1.
- 4-Aminobutanoate + 2-Oxoglutarate → L-Glutamate + Succinic semialdehyde in the cytosol. 4-aminobutyrate transaminase (EC 2.6.1.19), encoded by WP_071945166.1 or WP_071945366.1.
- Acetyl-CoA + L-Glutamate → N-Acetyl-L-glutamate + CoA + H+ in the cytosol. N-acetylglutamate synthase (EC 2.3.1.1), encoded by WP_071941767.1 or WP_071944356.1.
- N-Acetyl-L-glutamate + ATP → N-Acetyl-L-glutamyl 5-phosphate + ADP in the cytosol. Acetylglutamate kinase (EC 2.7.2.8), encoded by WP_071944124.1.
- N-Acetyl-L-glutamate 5-semialdehyde + NADP+ + Phosphate ⇌ N-Acetyl-L-glutamyl 5-phosphate + H+ + NADPH in the cytosol. N-acetyl-g-glutamyl-phosphate reductase (EC 1.2.1.38), encoded by WP_071943373.1.
- N2-Acetyl-L-ornithine + 2-Oxoglutarate ⇌ N-Acetyl-L-glutamate 5-semialdehyde + L-Glutamate in the cytosol. Acetylornithine transaminase (EC 2.6.1.11), encoded by WP_071942441.1 or WP_071945366.1.
- N-Acetyl-L-glutamate 5-semialdehyde + H2O → Acetate + L-Glutamate 5-semialdehyde in the cytosol. N-acetylornithine deacetylase, encoded by WP_071944872.1.
- L-Glutamate 5-semialdehyde → 1-Pyrroline-5-carboxylate + H+ + H2O in the cytosol. L-glutamate 5-semialdehyde dehydratase (spontaneous), spontaneous (no gene).
- 1-Pyrroline-5-carboxylate + 2 H2O + NAD+ → L-Glutamate + H+ + NADH in the cytosol. 1-pyrroline-5-carboxylate dehydrogenase (EC 1.5.1.12), encoded by WP_071943261.1.
- ATP + L-Glutamate → ADP + L-Glutamate 5-phosphate in the cytosol. Glutamate 5-kinase (EC 2.7.2.11), encoded by WP_071943974.1.
- L-Glutamate 5-phosphate + H+ + NADPH → L-Glutamate 5-semialdehyde + NADP+ + Phosphate in the cytosol. Glutamate-5-semialdehyde dehydrogenase (EC 1.2.1.41), encoded by WP_071945556.1.
- 1-Pyrroline-5-carboxylate + 2 H+ + NADPH → NADP+ + L-Proline in the cytosol. Pyrroline-5-carboxylate reductase (EC 1.5.1.2), encoded by WP_071943711.1.
- FAD + L-Proline → 1-Pyrroline-5-carboxylate + FADH2 + H+ in the cytosol. Proline dehydrogenase (EC 1.5.99.8), encoded by WP_071943261.1.
- H2O + NAD+ + Succinic semialdehyde → 2 H+ + NADH + Succinate in the cytosol. Succinate-semialdehyde dehydrogenase (NAD) (EC 1.2.1.24), encoded by WP_071941845.1 or WP_071946895.1 or WP_086830806.1.
- H2O + NADP+ + Succinic semialdehyde → 2 H+ + NADPH + Succinate in the cytosol. Succinate-semialdehyde dehydrogenase (NADP) (EC 1.2.1.79), encoded by WP_071941845.1 or WP_071945168.1 or WP_071946895.1.
- L-Arginine + Succinyl-CoA → CoA + H+ + N2-Succinyl-L-arginine in the cytosol. Arginine succinyltransferase (EC 2.3.1.109), encoded by WP_071942437.1 or WP_071942439.1.
- 2 H+ + 2 H2O + N2-Succinyl-L-arginine → CO2 + 2 Ammonium + N2-Succinyl-L-ornithine in the cytosol. Succinylarginine dihydrolase (EC 3.5.3.23), encoded by WP_071942433.1 or WP_071942441.1.
- 2-Oxoglutarate + N2-Succinyl-L-ornithine → L-Glutamate + N2-Succinyl-L-glutamate 5-semialdehyde in the cytosol. Succinylornithine transaminase (EC 2.6.1.81), encoded by WP_071942441.1.
- H2O + NAD+ + N2-Succinyl-L-glutamate 5-semialdehyde → 2 H+ + NADH + N2-Succinyl-L-glutamate in the cytosol. Succinylglutamic semialdehyde dehydrogenase (EC 1.2.1.71), encoded by WP_071942435.1.
- H2O + N2-Succinyl-L-glutamate → L-Glutamate + Succinate in the cytosol. Succinylglutamate desuccinylase (EC 3.5.1.96), encoded by WP_071942287.1.
- Ornithine → Ammonium + L-Proline in the cytosol. Ornithine cyclodeaminase (EC 4.3.1.12), encoded by WP_071941567.1 or WP_071942186.1.
- 2-Oxoglutarate + Ornithine → L-Glutamate + L-Glutamate 5-semialdehyde in the cytosol. Ornithine transaminase (EC 2.6.1.13), encoded by WP_071945366.1.
- H2O + L-Prolinylglycine → Glycine + L-Proline in the cytosol. Aminopeptidase (pro-gly), encoded by WP_071942014.1 or WP_071942565.1 or WP_071942762.1.
- L-Arginine + H+ → Agmatine + CO2 in the periplasm. Arginine decarboxylase (EC 4.1.1.19), encoded by WP_071942782.1.
- 2 ATP + L-Glutamine + H2O + Bicarbonate → 2 ADP + Carbamoyl phosphate + L-Glutamate + 2 H+ + Phosphate in the cytosol. Carbamoyl-phosphate synthase (glutamine-hydrolysing) (EC 6.3.5.5), encoded by WP_071943636.1 or WP_071943638.1 or WP_086830719.1 or (WP_071943636.1 and WP_071943638.1).
- 2-Oxoglutarate + Putrescine → 4-Aminobutanal + L-Glutamate in the cytosol. Putrescine Transaminase (EC 2.6.1.82), no gene assigned.
- 4-Aminobutanal + H2O + NAD+ → 4-Aminobutanoate + 2 H+ + NADH in the cytosol. Aminobutyraldehyde dehydrogenase (EC 1.2.1.3), encoded by WP_086830717.1.

Genes: WP_071945166.1, WP_071945366.1, WP_086830717.1, WP_071944124.1, WP_071941767.1, WP_071944356.1, WP_071944872.1, WP_071942441.1, WP_071943373.1, WP_071942014.1, WP_071942565.1, WP_071942762.1, WP_071942782.1, WP_071946633.1, WP_071943576.1, WP_071941537.1, WP_071942437.1, WP_071942439.1, WP_071943636.1, WP_071943638.1, WP_086830719.1, WP_071945556.1, WP_071941835.1, WP_071943974.1, WP_071943031.1, WP_071941540.1, WP_071942319.1, WP_071941567.1, WP_071942186.1, WP_071943261.1, WP_071943711.1, WP_071942433.1, WP_071942287.1, WP_071942435.1, WP_071941845.1, WP_071946895.1, WP_086830806.1, WP_071945168.1

Subsystem: Arginine and proline metabolism